Organism: Medicago truncatula
Source: MapMan bin assignment (PLAZA 5.0)

Genes assigned to this bin (4):
Medtr2g086610, Medtr3g117040, Medtr4g070600, Medtr6g015615

MapMan bin: Protein biosynthesis > ribosome biogenesis > small ribosomal subunit (SSU) > SSU proteome > component RPS25
Identifier: 17.1.3.1.26
Parent bin: Protein biosynthesis > ribosome biogenesis > small ribosomal subunit (SSU) > SSU proteome
